Regulon: Araip.RC4R7 targets
Species: Arachis ipaensis
Database: PlantRegMap
Method: promoter scan with the factor's binding motif, no further support

Genes with the motif in their promoter (379):
Araip.009SU, Araip.0158U, Araip.01CXT, Araip.02RGA, Araip.04GN0, Araip.06KKE, Araip.0B3H2, Araip.0M61P, Araip.0N0M2, Araip.0TX9X, Araip.0XF1A, Araip.0Y9XE, Araip.11CVG, Araip.12PBZ, Araip.13S1J, Araip.14ESI, Araip.14K2C, Araip.15BWN, Araip.17Z7K, Araip.187W4, Araip.1AE0Q, Araip.1BW2Z, Araip.1C4JI, Araip.1G1P1, Araip.1Q8SE,
Araip.1RB5V, Araip.1ZF80, Araip.20V0X, Araip.26RHR, Araip.28MLC, Araip.29B8L, Araip.2AW7M, Araip.2D6WP, Araip.2KA48, Araip.2L05E, Araip.2M564, Araip.2P2F0, Araip.30SFS, Araip.31X2Y, Araip.354H4, Araip.35BLU, Araip.3C3NX, Araip.3K50N, Araip.3N7XM, Araip.3S709, Araip.3Y1VE, Araip.3Y4ST, Araip.40P7B, Araip.42LXT, Araip.45JEL,
Araip.46KIA, Araip.46W2I, Araip.4EQ99, Araip.4F0NU, Araip.4PC2S, Araip.4SA3R, Araip.4W042, Araip.4Y3P3, Araip.500Y8, Araip.515IP, Araip.53HJX, Araip.556CL, Araip.556GV, Araip.569RT, Araip.57ZZX, Araip.58WPM, Araip.5BQ4Y, Araip.5R0B1, Araip.5W8PI, Araip.5YW1A, Araip.62EH4, Araip.65EFR, Araip.65NQK, Araip.65YKZ, Araip.68648,
Araip.6893I, Araip.6AC3Q, Araip.6B6FE, Araip.6DU66, Araip.6E2A5, Araip.6F7K8, Araip.6H93L, Araip.6RE6T, Araip.6U6FM, Araip.6WV2C, Araip.6XB70, Araip.7222R, Araip.725QY, Araip.727WX, Araip.759F3, Araip.78J7Z, Araip.7A0S5, Araip.7BM5P, Araip.7CW07, Araip.7E1DM, Araip.7LS0Z, Araip.7QQ9G, Araip.7SM2W, Araip.7UD9U, Araip.7WL61,
Araip.7ZE11, Araip.83G0C, Araip.86LG3, Araip.87MIE, Araip.8JA9Y, Araip.8PN72, Araip.8R852, Araip.8ZH5X, Araip.92BTQ, Araip.92VZR, Araip.96ID8, Araip.97MHJ, Araip.97PUZ, Araip.9E2BM, Araip.9G1DW, Araip.9J3I9, Araip.9M1M3, Araip.A4LPT, Araip.A97NN, Araip.A97S4, Araip.A9ZWR, Araip.AE0KZ, Araip.AK5WP, Araip.ALX3U, Araip.AN1ZL,
Araip.AQV0I, Araip.AR6KP, Araip.B08ZE, Araip.B0DWI, Araip.B0HL4, Araip.B24BJ, Araip.B4FQT, Araip.B77NK, Araip.B89IP, Araip.BA4D4, Araip.BE46A, Araip.BE6W6, Araip.BJ1N2, Araip.BN094, Araip.BR0T6, Araip.BR411, Araip.BTF60, Araip.BTV23, Araip.BX1TM, Araip.C0N7L, Araip.C0Q2H, Araip.C2LER, Araip.C4T4Y, Araip.C67VJ, Araip.CA1LV,
Araip.CP1U6, Araip.CP613, Araip.CTQ0H, Araip.D0R52, Araip.D25IX, Araip.D3XQ7, Araip.D4JBQ, Araip.DDF1I, Araip.DI7GJ, Araip.DL7D9, Araip.DP29Z, Araip.DP6Q7, Araip.DSD84, Araip.DXM9R, Araip.E1YRE, Araip.E3KH9, Araip.E54QP, Araip.ECK9I, Araip.EFV7I, Araip.EIP81, Araip.EQ5RE, Araip.ES7LH, Araip.EZ4VM, Araip.F7999, Araip.F7WNF,
Araip.F8GAV, Araip.FU4NT, Araip.FY58Y, Araip.G4CSD, Araip.G63IL, Araip.G96XD, Araip.G9TYG, Araip.GF9C6, Araip.GLT9E, Araip.GR68V, Araip.GS5D1, Araip.GVS5J, Araip.H52C0, Araip.H5SDY, Araip.H70JX, Araip.H8C7N, Araip.HA0QA, Araip.HC3DT, Araip.HCR6S, Araip.HD2X5, Araip.HE3VH, Araip.HF7IH, Araip.HLH7K, Araip.HNL72, Araip.HNS14,
Araip.HSH1H, Araip.I4FG4, Araip.I6NP0, Araip.IB3M3, Araip.IF23W, Araip.IH4BQ, Araip.IW02I, Araip.IZ321, Araip.J1RB6, Araip.J2RUB, Araip.J404K, Araip.JRM2E, Araip.JS4CC, Araip.JV3B0, Araip.K092E, Araip.K116B, Araip.K49E8, Araip.K4AYE, Araip.K8CXS, Araip.KFG3S, Araip.KK8NY, Araip.KM7FS, Araip.KVF03, Araip.KWY24, Araip.KY62R,
Araip.L0785, Araip.L1D01, Araip.L1GQW, Araip.L4CBU, Araip.L6D2T, Araip.L7J51, Araip.LE8M8, Araip.LL2Y3, Araip.LXV0U, Araip.M0N6V, Araip.M21JP, Araip.M44AZ, Araip.M8GI8, Araip.MB9W4, Araip.MC3E6, Araip.ME6WT, Araip.MIW8P, Araip.MR3VC, Araip.MTD6G, Araip.MY1RF, Araip.N06CN, Araip.N4EYT, Araip.N9EX2, Araip.NB9XC, Araip.NH8J1,
Araip.NI28Z, Araip.NI50M, Araip.NNI43, Araip.NZ1GJ, Araip.P3TAV, Araip.P5EEK, Araip.P8YRX, Araip.PE9PU, Araip.PF5R6, Araip.PHG8I, Araip.PJ7RQ, Araip.PK4KZ, Araip.PN0QJ, Araip.PP1VA, Araip.PS9IQ, Araip.Q19KQ, Araip.Q2I1K, Araip.Q6ALA, Araip.Q9TFB, Araip.QK026, Araip.QK3HR, Araip.QR111, Araip.QW7N0, Araip.QX7B9, Araip.QXV73,
Araip.QYS8L, Araip.R0HQ6, Araip.R3JIW, Araip.R526D, Araip.R5EBU, Araip.R7GHN, Araip.RB8ZN, Araip.RI1U8, Araip.RK7QB, Araip.RLZ5T, Araip.RM2KP, Araip.RNV93, Araip.S1N8M, Araip.S1Z4S, Araip.S3PPH, Araip.S4JFP, Araip.S7AG2, Araip.S7B4Z, Araip.S9JRR, Araip.S9NSP, Araip.SB0DM, Araip.SD467, Araip.SD5P6, Araip.SRD5Q, Araip.SV2E0,
Araip.SV3A6, Araip.SV52G, Araip.SW4RZ, Araip.T9GS8, Araip.TA9B3, Araip.TH3VS, Araip.THJ6R, Araip.TI6B2, Araip.TL0B5, Araip.TTM09, Araip.TV5CN, Araip.U6WSS, Araip.U7E4D, Araip.U7F06, Araip.U8SW2, Araip.UDG0W, Araip.UE3EB, Araip.UG2G4, Araip.UGX7I, Araip.UI86Z, Araip.UN3P4, Araip.UP3VW, Araip.US7J4, Araip.UW8U0, Araip.V0UAH,
Araip.V4TES, Araip.V6F37, Araip.VA90H, Araip.VD076, Araip.VN40S, Araip.VP6D2, Araip.VQB27, Araip.VSU1N, Araip.W2QM3, Araip.W70I1, Araip.W926H, Araip.WD35J, Araip.WP65K, Araip.WTW2C, Araip.WVS7I, Araip.WW5CC, Araip.X1ALQ, Araip.X3YY3, Araip.X9010, Araip.XA90D, Araip.XCN0X, Araip.XJ4FW, Araip.XQS5P, Araip.XTZ68, Araip.XVS2X,
Araip.XZ7E2, Araip.Y7XKA, Araip.YB9B0, Araip.YBK32, Araip.YDW72, Araip.YF2QF, Araip.YGC74, Araip.YHI2Y, Araip.YI047, Araip.YI248, Araip.YNV3J, Araip.YU75F, Araip.YVS7I, Araip.YYM3K, Araip.YZ1ZI, Araip.YZ20X, Araip.Z71PW, Araip.Z84HF, Araip.ZDV05, Araip.ZIQ8D, Araip.ZJE85, Araip.ZQ3Q0, Araip.ZR3MP, Araip.ZRP4N, Araip.ZSB4P,
Araip.ZSN4K, Araip.ZU18G, Araip.ZY14U, Araip.ZZ77A
